# Relaxin signaling pathway - Trichechus manatus latirostris (Florida manatee)
KEGG pathway tmu04926
Organism: Trichechus manatus latirostris (Florida manatee) (Eukaryotes > Animals > Mammals > other Eutheria)
Projected from a reference pathway through KEGG orthologs, so not all of it need apply to this organism.
Class: Organismal Systems > Endocrine system

Human relaxin-2 ("relaxin"), originally identified as a peptidic hormone of pregnancy, is now known to exert a range of pleiotropic effects including vasodilatory, anti-fibrotic and angiogenic effects in both males and females. It belongs to the so-called relaxin peptide family which includes the insulin-like peptides INSL3 and INSL5, and relaxin-3 (H3) as well as relaxin. INSL3 has clearly defined specialist roles in male and female reproduction, relaxin-3 is primarily a neuropeptide involved in stress and metabolic control, and INSL5 is widely distributed particularly in the gastrointestinal tract. These members of relaxin peptide family exert such effects binding to different kinds of receptors, classified as relaxin family peptide (RXFP) receptors: RXFP1, RXFP2, RXFP3, and RXFP4. These G protein-coupled receptors predominantly bind relaxin, INSL3, relaxin-3, and INSL-5, respectively. RXFP1 activates a wide spectrum of signaling pathways to generate second messengers that include cAMP and nitric oxide, whereas RXFP2 activates a subset of these pathways. Both RXFP3 and RXFP4 inhibit cAMP production, and RXFP3 activate MAP kinases.

Interactions and regulation (reference wiring, genes placed by orthology):
- 101355426 [RLN1_2] activates RXFP1.
- RXFP1 binds GNAO1, GNAS/101348142 [GNAS] and GNAI2/GNAI1/GNAI3.
- GNAO1 inhibits ADCY5.
- GNAO1 binds GNB1 group (GNB1, GNB2, GNB3, GNB4, GNB5, GNG2, GNG3, GNG4, GNG5, GNG7, GNG8, GNG10, GNG11, GNG12, GNG14, GNG13, GNGT1, GNGT2).
- ADCY5 activates 3',5'-Cyclic AMP.
- 3',5'-Cyclic AMP activates PRKACB/PRKACA.
- PRKACB/PRKACA activates CREB1 group (CREB1, ATF2, ATF4, CREB3L1, CREB3L4, CREB3L2, CREB3, CREB3L3, CREB5, ATF6B) and NFKBIA by phosphorylation.
- CREB1 group induces expression of VEGFA group (VEGFA, VEGFB, VEGFD, VEGFC).
- NFKBIA dissociates from NFKB1/RELA.
- NFKB1/RELA induces expression of VEGFA group, NOS2 and MMP2/MMP9.
- GNB1 group activates PIK3CA group (PIK3CA, PIK3CB, PIK3CD, PIK3R2, PIK3R1, PIK3R3).
- PIK3CA group activates Phosphatidylinositol-3,4,5-trisphosphate.
- PIK3CA group indirectly activates RAF1.
- Phosphatidylinositol-3,4,5-trisphosphate activates AKT3/AKT2/AKT1 and PRKCZ.
- PRKCZ indirectly activates ADCY5.
- AKT3/AKT2/AKT1 activates NOS3 by phosphorylation.
- NOS3 activates Nitric oxide.
- Nitric oxide indirectly induces expression of MMP1, MMP9, MMP2 and MMP13.
- Nitric oxide inhibits SMAD2.
- SMAD2 induces expression of ACTA2 and COL1A2 group (COL1A2, COL1A1, COL4A1, COL4A2, COL4A6, COL4A5, COL4A3, COL4A4, 101359491 [COL3A]).
- RAF1 activates MAP2K1/MAP2K2 by phosphorylation.
- MAP2K1/MAP2K2 activates MAPK3/MAPK1 by phosphorylation.
- MAPK3/MAPK1 indirectly induces expression of VEGFA group, MMP2/MMP9 and NOS1.
- GNAS/101348142 [GNAS] activates ADCY5.
- GNAS/101348142 [GNAS] binds GNB1 group.
- GNAI2/GNAI1/GNAI3 binds GNB1 group.
- MMP2 activates EDN1.
- EDN1 activates EDNRB.
- EDNRB binds GNAO1 and GNAI2/GNAI1/GNAI3.
- MMP9 activates EDN1.
- NOS1 activates Nitric oxide.
- NOS2 activates Nitric oxide.
- TGFB1 activates the complex of TGFBR1 + TGFBR2.
- The complex of TGFBR1 + TGFBR2 activates SMAD2.
- 101355426 [RLN1_2] activates RXFP2.
- RXFP2 binds GNAO1 and GNAS/101348142 [GNAS].
- GNAO1 inhibits ADCY1 group (ADCY1, ADCY2, ADCY3, ADCY4, ADCY5, ADCY6, ADCY7, ADCY8, ADCY9).
- ADCY1 group activates 3',5'-Cyclic AMP.
- GNAS/101348142 [GNAS] activates ADCY1 group.
- INSL3 activates RXFP2.
- RXFP3 binds GNAO1, GNAI2/GNAI1/GNAI3 and ARRB2/ARRB1.
- RXFP3 indirectly activates EGFR.
- GNB1 group activates PLCB3 group (PLCB3, PLCB2, PLCB1, PLCB4).
- PLCB3 group indirectly activates PRKCA.
- PRKCA indirectly activates NFKBIA.
- PRKCA activates MAP2K4/MAP2K7 and HRAS/KRAS/NRAS.
- HRAS/KRAS/NRAS activates RAF1.
- MAPK3/MAPK1 activates JUN/FOS.
- MAP2K4/MAP2K7 activates MAPK11 group (MAPK11, MAPK12, MAPK14, MAPK13) and MAPK8/MAPK10/MAPK9 by phosphorylation.
- MAPK8/MAPK10/MAPK9 activates JUN/FOS by phosphorylation.
- MAPK11 group activates JUN/FOS by phosphorylation.
- PIK3CA group activates SRC.
- SRC activates SHC1 group (SHC1, SHC2, SHC3, SHC4).
- SHC1 group activates SOS2/SOS1.
- SOS2/SOS1 activates HRAS/KRAS/NRAS.
- GNAI2/GNAI1/GNAI3 inhibits ADCY1 group.
- EGFR activates GRB2.
- GRB2 activates SHC1 group.
- INSL5 activates RXFP4.
- RXFP4 binds GNAO1 and GNAI2/GNAI1/GNAI3.
- PLCB3 group activates D-myo-Inositol 1,4,5-trisphosphate and Diacylglycerol.

Genes:
- PIK3CA (101346849): phosphatidylinositol 4,5-bisphosphate 3-kinase catalytic subunit alpha isoform isoform X1 [K00922; EC 2.7.1.153]
- PIK3CB (101358678): phosphatidylinositol 4,5-bisphosphate 3-kinase catalytic subunit beta isoform isoform X1 [K00922; EC 2.7.1.153]
- PIK3CD (101359658): phosphatidylinositol 4,5-bisphosphate 3-kinase catalytic subunit delta isoform isoform X2 [K00922; EC 2.7.1.153]
- MMP1 (101341516): matrix metalloproteinase-1 (interstitial collagenase) [K01388; EC 3.4.24.7]
- MMP2 (101358817): matrix metalloproteinase-2 (gelatinase A) [K01398; EC 3.4.24.24]
- MMP9 (101347888): matrix metalloproteinase-9 (gelatinase B) [K01403; EC 3.4.24.35]
- NFKB1 (101351866): nuclear factor NF-kappa-B p105 subunit isoform X1 [K02580]
- PIK3R2 (101343804): phosphatidylinositol 3-kinase regulatory subunit beta [K02649]
- PIK3R1 (101347746): phosphatidylinositol 3-kinase regulatory subunit alpha isoform X1 [K02649]
- PIK3R3 (101351035): phosphatidylinositol 3-kinase regulatory subunit gamma [K02649]
- PRKCA (101348250): protein kinase C alpha type isoform X2 [K02677; EC 2.7.11.13]
- HRAS (101342804): GTPase HRas isoform X2 [K02833]
- SOS2 (101347392): son of sevenless [K03099]
- SOS1 (101359592): son of sevenless [K03099]
- EDNRB (101355579): endothelin receptor type B isoform X2 [K04198]
- RXFP1 (101360162): relaxin receptor 1 isoform X1 [K04306]
- RXFP2 (101351888): LOW QUALITY PROTEIN: relaxin receptor 2 [K04307]
- PRKACB (101342638): cAMP-dependent protein kinase catalytic subunit beta isoform X1 [K04345; EC 2.7.11.11]
- PRKACA (101348995): cAMP-dependent protein kinase catalytic subunit alpha [K04345; EC 2.7.11.11]
- GNG12 (101351188): guanine nucleotide-binding protein G(I)/G(S)/G(O) subunit gamma-12 [K04347]
- GNG14 (111819060): putative guanine nucleotide-binding protein G(I)/G(S)/G(O) subunit gamma-14 [K04347]
- EGFR (101356822): epidermal growth factor receptor [K04361; EC 2.7.10.1]
- GRB2 (101359012): growth factor receptor-bound protein 2 [K04364]
- RAF1 (101357840): RAF proto-oncogene serine/threonine-protein kinase [K04366; EC 2.7.11.1]
- MAP2K1 (101343332): mitogen-activated protein kinase kinase 1 [K04368; EC 2.7.12.2]
- MAP2K2 (101341078): mitogen-activated protein kinase kinase 2 [K04369; EC 2.7.12.2]
- MAPK3 (101340589): mitogen-activated protein kinase 1/3 [K04371; EC 2.7.11.24]
- MAPK1 (101358526): mitogen-activated protein kinase 1/3 [K04371; EC 2.7.11.24]
- ATF4 (101345357): cyclic AMP-dependent transcription factor ATF-4 [K04374]
- FOS (101357016): proto-oncogene c-Fos [K04379]
- TGFBR2 (101354258): TGF-beta receptor type-2 [K04388; EC 2.7.11.30]
- MAP2K4 (101349700): mitogen-activated protein kinase kinase 4 [K04430; EC 2.7.12.2]
- MAP2K7 (101346746): mitogen-activated protein kinase kinase 7 [K04431; EC 2.7.12.2]
- ARRB2 (101341907): beta-arrestin-2 isoform X2 [K04439]
- ARRB1 (101354945): beta-arrestin-1 [K04439]
- MAPK8 (101343546): mitogen-activated protein kinase 8/9/10 (c-Jun N-terminal kinase) [K04440; EC 2.7.11.24]
- MAPK10 (101351734): mitogen-activated protein kinase 8/9/10 (c-Jun N-terminal kinase) [K04440; EC 2.7.11.24]
- MAPK9 (101351967): mitogen-activated protein kinase 8/9/10 (c-Jun N-terminal kinase) [K04440; EC 2.7.11.24]
- MAPK11 (101347350): p38 MAP kinase [K04441; EC 2.7.11.24]
- MAPK12 (101352466): p38 MAP kinase [K04441; EC 2.7.11.24]
- MAPK14 (101361614): p38 MAP kinase [K04441; EC 2.7.11.24]
- MAPK13 (101361872): p38 MAP kinase [K04441; EC 2.7.11.24]
- JUN (101361653): transcription factor AP-1 [K04448]
- ATF2 (101359884): cyclic AMP-dependent transcription factor ATF-2 [K04450]
- AKT3 (101350197): RAC serine/threonine-protein kinase [K04456; EC 2.7.11.1]
- AKT2 (101356099): RAC serine/threonine-protein kinase [K04456; EC 2.7.11.1]
- AKT1 (101360493): RAC serine/threonine-protein kinase [K04456; EC 2.7.11.1]
- SMAD2 (101348656): mothers against decapentaplegic homolog 2 isoform X1 [K04500]
- GNAO1 (101357613): guanine nucleotide-binding protein G(o) subunit alpha isoform X1 [K04534]
- GNB1 (101350742): guanine nucleotide-binding protein G(I)/G(S)/G(T) subunit beta-1 [K04536]
- GNB2 (101345319): guanine nucleotide-binding protein G(I)/G(S)/G(T) subunit beta-2 [K04537]
- GNB4 (101348280): guanine nucleotide-binding protein subunit beta-4 [K04538]
- GNB5 (101341327): guanine nucleotide-binding protein subunit beta-5 [K04539]
- GNG3 (101342107): guanine nucleotide-binding protein G(I)/G(S)/G(O) subunit gamma-3 [K04540]
- GNG4 (101357541): guanine nucleotide-binding protein G(I)/G(S)/G(O) subunit gamma-4 [K04541]
- GNG5 (101345326): guanine nucleotide-binding protein G(I)/G(S)/G(O) subunit gamma-5 [K04542]
- GNG7 (101347845): guanine nucleotide-binding protein G(I)/G(S)/G(O) subunit gamma-7 isoform X2 [K04543]
- GNG8 (111821467): guanine nucleotide-binding protein G(I)/G(S)/G(O) subunit gamma-8 [K04544]
- GNG10 (111819711): guanine nucleotide-binding protein G(I)/G(S)/G(O) subunit gamma-10 [K04545]
- GNG11 (101341777): guanine nucleotide-binding protein G(I)/G(S)/G(O) subunit gamma-11 [K04546]
- GNG13 (101351136): guanine nucleotide-binding protein G(I)/G(S)/G(O) subunit gamma-13 [K04547]
- GNGT1 (101342034): guanine nucleotide-binding protein G(T) subunit gamma-T1 [K04548]
- GNGT2 (101360148): guanine nucleotide-binding protein G(I)/G(S)/G(O) subunit gamma-T2 [K04549]
- GNAI2 (101341952): guanine nucleotide-binding protein G(i) subunit alpha-2 isoform X1 [K04630]
- GNAI1 (101343271): guanine nucleotide-binding protein G(i) subunit alpha-1 [K04630]
- GNAI3 (101346092): guanine nucleotide-binding protein G(k) subunit alpha [K04630]
- 101348142: guanine nucleotide-binding protein G(s) subunit alpha [K04632]
- GNAS (101361837): guanine nucleotide-binding protein G(s) subunit alpha [K04632]
- TGFBR1 (101359953): TGF-beta receptor type-1 [K04674; EC 2.7.11.30]
- NFKBIA (101355353): NF-kappa-B inhibitor alpha [K04734]
- RELA (101361706): transcription factor p65 [K04735]
- VEGFA (101341920): vascular endothelial growth factor A [K05448]
- VEGFD (101344331): vascular endothelial growth factor D [K05449]
- VEGFC (101360380): vascular endothelial growth factor C [K05449]
- SRC (101342555): proto-oncogene tyrosine-protein kinase Src [K05704; EC 2.7.10.2]
- PLCB3 (101344242): 1-phosphatidylinositol 4,5-bisphosphate phosphodiesterase beta-3 [K05858; EC 3.1.4.11]
- PLCB2 (101349967): 1-phosphatidylinositol 4,5-bisphosphate phosphodiesterase beta-2 isoform X1 [K05858; EC 3.1.4.11]
- PLCB1 (101352296): 1-phosphatidylinositol 4,5-bisphosphate phosphodiesterase beta-1 isoform X1 [K05858; EC 3.1.4.11]
- PLCB4 (101361375): 1-phosphatidylinositol 4,5-bisphosphate phosphodiesterase beta-4 [K05858; EC 3.1.4.11]
- CREB1 (101356881): cyclic AMP-responsive element-binding protein 1 isoform X1 [K05870]
- COL1A2 (101341020): collagen alpha-2(I) chain isoform X2 [K06236]
- COL1A1 (101354262): collagen alpha-1(I) chain [K06236]
- COL4A1 (101345305): collagen alpha-1(IV) chain [K06237]
- COL4A2 (101345564): collagen alpha-2(IV) chain [K06237]
- COL4A6 (101349706): collagen alpha-6(IV) chain [K06237]
- COL4A5 (101349964): collagen alpha-5(IV) chain isoform X2 [K06237]
- COL4A3 (101355897): collagen alpha-3(IV) chain [K06237]
- COL4A4 (101358346): collagen alpha-4(IV) chain [K06237]
- SHC1 (101358105): SHC-transforming protein 1 [K06279]
- GNB3 (101355136): guanine nucleotide-binding protein G(I)/G(S)/G(T) subunit beta-3 [K07825]
- GNG2 (101352593): guanine nucleotide-binding protein G(I)/G(S)/G(O) subunit gamma-2 isoform X1 [K07826]
- KRAS (101347525): GTPase KRas isoform X3 [K07827]
- NRAS (101344230): GTPase NRas isoform X1 [K07828]
- MMP13 (101340756): matrix metalloproteinase-13 (collagenase 3) [K07994; EC 3.4.24.-]
- ADCY1 (101354868): adenylate cyclase 1 [K08041; EC 4.6.1.1]
- ADCY2 (101360334): adenylate cyclase 2 [K08042; EC 4.6.1.1]
- ADCY3 (101349290): adenylate cyclase 3 [K08043; EC 4.6.1.1]
- ADCY4 (101350438): adenylate cyclase 4 [K08044; EC 4.6.1.1]
- ADCY5 (101346041): adenylate cyclase 5 [K08045; EC 4.6.1.1]
- ADCY6 (101349243): adenylate cyclase 6 [K08046; EC 4.6.1.1]
- ADCY7 (101341715): adenylate cyclase 7 [K08047; EC 4.6.1.1]
- ADCY8 (101350704): adenylate cyclase 8 [K08048; EC 4.6.1.1]
- ADCY9 (101344705): adenylate cyclase 9 [K08049; EC 4.6.1.1]
- RXFP3 (101350595): relaxin-3 receptor 1 [K08397]
- RXFP4 (101353198): relaxin-3 receptor 2 [K08398]
- CREB5 (101345798): cyclic AMP-responsive element-binding protein 5 isoform X1 [K09047]
- CREB3L1 (101344076): cyclic AMP-responsive element-binding protein 3-like protein 1 [K09048]
- CREB3L4 (101344337): cyclic AMP-responsive element-binding protein 3-like protein 4 [K09048]
- CREB3L2 (101349137): cyclic AMP-responsive element-binding protein 3-like protein 2 [K09048]
- CREB3 (101352607): cyclic AMP-responsive element-binding protein 3 [K09048]
- CREB3L3 (101355964): cyclic AMP-responsive element-binding protein 3-like protein 3 [K09048]
- ATF6B (101359783): cyclic AMP-dependent transcription factor ATF-6 beta [K09049]
- ACTA2 (101357176): actin, aortic smooth muscle [K12313]
- NOS1 (101342004): nitric oxide synthase, brain [K13240; EC 1.14.13.39]
- NOS2 (101356579): nitric oxide synthase, inducible [K13241; EC 1.14.13.39]
- NOS3 (101356953): nitric oxide synthase, endothelial isoform X1 [K13242; EC 1.14.13.39]
- TGFB1 (101342543): transforming growth factor beta-1 isoform X2 [K13375]
- EDN1 (101349561): endothelin-1 [K16366]
- VEGFB (101352912): vascular endothelial growth factor B [K16858]
- SHC2 (101359726): SHC-transforming protein 2 [K17447]
- SHC3 (101360084): SHC-transforming protein 3 [K17448]
- SHC4 (101355900): SHC-transforming protein 4 [K17449]
- PRKCZ (101350086): protein kinase C zeta type isoform X1 [K18952; EC 2.7.11.13]
- 101359491: collagen alpha-1(III) chain [K19720]
- 101355426: relaxin 1/2 [K21998]
- INSL3 (101352051): insulin-like 3 [K21999]
- INSL5 (101351720): insulin-like 5 [K22001]
